Cysteine and methionine metabolism in Leptospira sp. mild_001
Subsystem of 2838238.5 (emmamglass/PATHGENN), a genome-scale metabolic model of Leptospira sp. mild_001. It holds 28 reactions and 33 genes.
The model file names no subsystems; reactions are grouped by the subsystem or pathway that their identifiers have in BiGG, VMH, KEGG or MetaCyc, so a group may be only a fragment of its pathway.
Identifiers like lil:LA_2061 are KEGG genes, often of other species, which seem to stand in for this genome's matching genes.

1. Homoserine O-Succinyltransferase (rxn33981_c), EC 2.3.1.46
   L-Homoserine + Succinyl-CoA → O-Succinyl-L-homoserine + CoA  (cytosol)
   Genes: lil:LA_2061 or pbas:SMSP2_01647

2. METBALT-RXN (rxn27994_c), EC 2.5.1.48, 4.3.1.-
   H2O + O-Succinyl-L-homoserine → NH3 + Succinate + H+ + 2-Oxobutyrate  (cytosol)
   Genes: lil:LA_0113

3. O-Succinylhomoserine (Thiol)-Lyase (rxn28045_c), EC 2.5.1.48, 4.2.99.9
   L-Cysteine + O-Succinyl-L-homoserine → (2R)-2-azaniumyl-4-{[(2R)-2-azaniumyl-2-carboxylatoethyl]sulfanyl}butanoate + Succinate + H+  (cytosol)
   Genes: lil:LA_0113

4. Acetyl-CoA:L-homoserine O-acetyltransferase (rxn01303_c), EC 2.3.1.31
   Acetyl-CoA + L-Homoserine → O-Acetyl-L-homoserine + CoA  (cytosol)
   Genes: lil:LA_2061 or pbas:SMSP2_01647

5. O-Acetyl-L-Homoserine:Hydrogen Sulfide S-(3-Amino-3-Carboxypropyl)Transferase (rxn35281_c), EC 2.5.1.49, 4.2.99.10
   H2S + O-Acetyl-L-homoserine → Homocysteine + Acetate  (cytosol)
   Genes: lil:LA_2062

6. ADENOSYLHOMOCYSTEINASE-RXN (rxn33400_c), EC 3.3.1.1
   H2O + S-Adenosyl-homocysteine ⇌ Homocysteine + Adenosine  (cytosol)
   Genes: lil:LB_106

7. 5-Methyltetrahydrofolate:L-homocysteine S-methyltransferase (rxn35345_c), EC 2.1.1.13
   Homocysteine + 5-Methyltetrahydrofolate ⇌ L-Methionine + Tetrahydrofolate  (cytosol)
   Genes: lil:LB_108

8. Methionine Adenosyltransferase (rxn28979_c), EC 2.5.1.6
   H2O + ATP + L-Methionine → Phosphate + PPi + S-Adenosyl-L-methionine + H+  (cytosol)
   Genes: lil:LA_2633

9. Adenosylmethionine Decarboxylase (rxn32132_c), EC 4.1.1.50
   S-Adenosyl-L-methionine + H+ → S-Adenosylmethioninamine + CO2  (cytosol)
   Genes: lil:LB_312a or dto:TOL2_C19140

10. Putrescine Aminopropyltransferase (rxn28988_c), EC 2.5.1.16
   Putrescine + S-Adenosylmethioninamine ⇌ 5-Methylthioadenosine + Spermidine + H+  (cytosol)
   Genes: lis:LIL_10439 or lil:LB_311

11. S-Adenosylmethioninamine:Spermidine 3-Aminopropyltransferase (rxn34576_c), EC 2.5.1.16, 2.5.1.22
   Spermine + H+ + 5-Methylthioadenosine ⇌ Spermidine + S-Adenosylmethioninamine  (cytosol)
   Genes: lis:LIL_10439 or lil:LB_311

12. 5'-methylthioadenosine nucleosidase (rxn30734_c), EC 3.2.2.16, 3.2.2.9
   H2O + 5-Methylthioadenosine ⇌ 5-Methylthio-D-ribose + Adenine  (cytosol)
   Genes: rce:RC1_0642 or wch:wcw_0149

13. S-Adenosyl-L-homocysteine homocysteinylribohydrolase (rxn00143_c), EC 3.2.2.9
   H2O + S-Adenosyl-homocysteine ⇌ S-Ribosylhomocysteine + Adenine  (cytosol)
   Genes: rce:RC1_0642 or wch:wcw_0149

14. S-Methyl-5'-Thioadenosine:Phosphate S-Methyl-5-Thio-Alpha-D-Ribosyl-Transferase (rxn01022_c), EC 2.4.2.28
   methylthioribose-1-phosphate + Adenine → Phosphate + 5-Methylthioadenosine  (cytosol)
   Genes: lic:LIC_13399 or thef:E1B22_09150

15. DNA (cytosine-5-)-methyltransferase (rxn35283_c), EC 2.1.1.37
   DNA cytosine + S-Adenosyl-L-methionine ⇌ DNA 5-methylcytosine + S-Adenosyl-homocysteine + H+  (cytosol)
   Genes: bhy:BHWA1_00699 or sfu:Sfum_3845

16. L-Methionine methanethiol-lyase (deaminating) (rxn30731_c), EC 4.4.1.11
   H2O + L-Methionine → 2-Oxobutyrate + MTTL + NH3  (cytosol)
   Genes: cbi:CLJ_B0032

17. O-Acetyl-L-Homoserine Succinate-Lyase (Adding Cysteine) (rxn33298_c), EC 2.5.1.48
   L-Cysteine + O-Acetyl-L-homoserine → Acetate + H+ + Cystathionine  (cytosol)
   Genes: lil:LA_0113

18. (R)-2-hydroxyacid:NAD+ oxidoreductase (rxn04934_c), EC 1.1.1.272, 1.1.1.337
   (2R)-3-Sulfolactate + NAD ⇌ NADH + H+ + 3-Sulfopyruvate  (cytosol)
   Genes: lil:LA_2139

19. L-Cysteate:2-oxoglutarate aminotransferase (rxn33740_c), EC 2.6.1.1
   L-Cysteate + 2-Oxoglutarate ⇌ 3-Sulfopyruvate + L-Glutamate  (cytosol)
   Genes: kst:KSMBR1_2855 or pho:PH0771 or lic:LIC_11790

20. 3-Sulfino-L-Alanine:2-Oxoglutarate Aminotransferase (rxn33295_c), EC 2.6.1.1
   3-Sulfinoalanine + 2-Oxoglutarate ⇌ 3-Sulfinopyruvate + L-Glutamate  (cytosol)
   Genes: kst:KSMBR1_2855 or pho:PH0771 or lic:LIC_11790

21. CGT (rxn34671_c), EC 2.6.1.1, 2.6.1.3
   Mercaptopyruvate + L-Glutamate ⇌ 2-Oxoglutarate + L-Cysteine  (cytosol)
   Genes: kst:KSMBR1_2855 or pho:PH0771 or lic:LIC_11790

22. 3-Mercaptopyruvate:cyanide sulfurtransferase (rxn02229_c), EC 2.8.1.2
   Sulfite + Mercaptopyruvate ⇌ Pyruvate + H2S2O3  (cytosol)
   Genes: lil:LA_2947

23. 5-Methylthio-5-deoxy-D-ribose-1-phosphate ketol-isomerase (rxn03057_c), EC 5.3.1.23
   methylthioribose-1-phosphate ⇌ methylthioribulose-1-phosphate  (cytosol)
   Genes: lic:LIC_11175

24. S-Methyl-5-thio-D-ribulose-1-phosphate hydro-lyase (rxn05104_c), EC 4.2.1.109
   methylthioribulose-1-phosphate → 2,3-diketo5-methylthio-1-phosphopentane + H2O  (cytosol)
   Genes: lis:LIL_20240

25. 5-(Methylthio)-2,3-Dioxopentyl-Phosphate Phosphohydrolase (Isomerizing) (rxn05107_c), EC 3.1.3.77
   H2O + 2,3-diketo5-methylthio-1-phosphopentane → Phosphate + 1,2-dihydroxy-3-keto-5-methylthiopentene  (cytosol)
   Genes: lil:LA_0929

26. 1,2-Dihydroxy-5-(Methylthio)Pent-1-En-3-One:Oxygen Oxidoreductase (rxn32462_c), EC 1.13.11.54
   1,2-dihydroxy-3-keto-5-methylthiopentene + O2 → Formate + 4-methylthio 2-oxobutyrate + 2 H+  (cytosol)
   Genes: lil:LB_293

27. Serine Acetyltransferase (rxn27109_c), EC 2.3.1.30
   Acetyl-CoA + L-Serine ⇌ CoA + O-Acetyl-L-serine  (cytosol)
   Genes: lil:LA_1821 or lic:LIC_12184 or lil:LA_0062 or bsym:CIT39_05030

28. Cysteine Synthase (rxn32343_c), EC 2.5.1.47, 2.5.1.65
   H2S + O-Acetyl-L-serine → Acetate + L-Cysteine  (cytosol)
   Genes: lil:LA_2097 or lil:LA_1719

Genes: lil:LB_312a, dto:TOL2_C19140, lil:LB_293, lil:LA_2061, pbas:SMSP2_01647, bhy:BHWA1_00699, sfu:Sfum_3845, lil:LA_2062, lis:LIL_10439, lil:LB_311, kst:KSMBR1_2855, pho:PH0771, lic:LIC_11790, lil:LA_2139, rce:RC1_0642, wch:wcw_0149, lil:LA_2633, cbi:CLJ_B0032, lil:LA_2947, lil:LA_2097, lil:LA_1719, lil:LA_0113, lis:LIL_20240, lic:LIC_11175, lil:LA_1821, lic:LIC_12184, lil:LA_0062, bsym:CIT39_05030, lil:LB_106, lil:LB_108, lic:LIC_13399, thef:E1B22_09150, lil:LA_0929